Vitamins and Cofactor Biosynthesis in Methylobacter tundripaludum SV96
Subsystem of EMBL GEMs Methylobacter tundripaludum SV96, a genome-scale metabolic model of Methylobacter tundripaludum SV96. It holds 5 reactions and 3 genes.
The model file names no subsystems; reactions are grouped by the subsystem or pathway that their identifiers have in BiGG, VMH, KEGG or MetaCyc, so a group may be only a fragment of its pathway.

1. Hydroxymethylpyrimidine kinase (CTP)
   4-Amino-5-hydroxymethyl-2-methylpyrimidine + CTP => 4-Amino-2-methyl-5-phosphomethylpyrimidine + CDP + H+  (cytosol)
   Genes: WP_040581557.1

2. Hydroxymethylpyrimidine kinase (UTP)
   4-Amino-5-hydroxymethyl-2-methylpyrimidine + UTP => 4-Amino-2-methyl-5-phosphomethylpyrimidine + H+ + UDP  (cytosol)
   Genes: WP_040581557.1

3. Hydroxymethylpyrimidine kinase (GTP)
   4-Amino-5-hydroxymethyl-2-methylpyrimidine + GTP => 4-Amino-2-methyl-5-phosphomethylpyrimidine + GDP + H+  (cytosol)
   Genes: WP_040581557.1

4. 2C-methyl-D-erythritol 2,4 cyclodiphosphate dehydratase
   2-C-methyl-D-erythritol 2,4-cyclodiphosphate + H+ + Ferredoxin (reduced form 4:2) => 1-hydroxy-2-methyl-2-(E)-butenyl 4-diphosphate + H2O + Ferredoxin (oxidized form 4:2)  (cytosol)
   Genes: WP_006893529.1

5. Phosphopantothenate-cysteine ligase, EC 6.3.2.5
   D-4'-Phosphopantothenate + CTP + L-Cysteine => N-((R)-4-Phosphopantothenoyl)-L-cysteine + CDP + H+ + Phosphate  (cytosol)
   Genes: WP_006891031.1

Genes: WP_040581557.1, WP_006893529.1, WP_006891031.1